Pentose phosphate pathway - Chlamydia trachomatis A2497
KEGG pathway cra00030
Organism: Chlamydia trachomatis A2497 (Prokaryotes > Bacteria > Chlamydiota > Chlamydia)
Projected from a reference pathway through KEGG orthologs, so not all of it need apply to this organism.
Class: Metabolism > Carbohydrate metabolism

The pentose phosphate pathway is a process of glucose turnover that produces NADPH as reducing equivalents and pentoses as essential parts of nucleotides. There are two different phases in the pathway. One is irreversible oxidative phase in which glucose-6P is converted to ribulose-5P by oxidative decarboxylation, and NADPH is generated. The other is reversible non-oxidative phase in which phosphorylated sugars are interconverted to generate xylulose-5P, ribulose-5P, and ribose-5P. Phosphoribosyl pyrophosphate (PRPP) formed from ribose-5P is an activated compound used in the biosynthesis of histidine and purine/pyrimidine nucleotides. This pathway map also shows the Entner-Doudoroff pathway where 6-P-gluconate is dehydrated and then cleaved into pyruvate and glyceraldehyde-3P.

Pentose phosphate pathway (Pentose phosphate cycle) (module M00004, complete in this genome)
1) beta-D-Glucose 6-phosphate => D-Glucono-1,5-lactone 6-phosphate. beta-D-Glucose 6-phosphate + NADP+ <=> D-Glucono-1,5-lactone 6-phosphate + NADPH + H+ (R02736, EC 1.1.1.363, 1.1.1.49). Catalysed by glucose-6-phosphate 1-dehydrogenase: CTO_0203. Alternatively: beta-D-Glucose 6-phosphate + NAD+ <=> D-Glucono-1,5-lactone 6-phosphate + NADH + H+ (R10907, EC 1.1.1.363). Catalysed by glucose-6-phosphate 1-dehydrogenase: CTO_0203.
2) D-Glucono-1,5-lactone 6-phosphate => 6-Phospho-D-gluconate. D-Glucono-1,5-lactone 6-phosphate + H2O <=> 6-Phospho-D-gluconate (R02035, EC 3.1.1.31). Catalysed by 6-phosphogluconolactonase: CTO_0204.
3) 6-Phospho-D-gluconate => D-Ribulose 5-phosphate. 6-Phospho-D-gluconate + NADP+ <=> D-Ribulose 5-phosphate + CO2 + NADPH + H+ (R01528, EC 1.1.1.44). Catalysed by 6-phosphogluconate dehydrogenase: CTO_0068. Alternatively: 6-Phospho-D-gluconate + NAD+ <=> D-Ribulose 5-phosphate + CO2 + NADH + H+ (R10221, EC 1.1.1.343). Catalysed by 6-phosphogluconate dehydrogenase: CTO_0068.
4) D-Ribulose 5-phosphate <=> D-Xylulose 5-phosphate (R01529, EC 5.1.3.1). Catalysed by ribulose-phosphate 3-epimerase: CTO_0128.
5) From the product of step 3: D-Ribulose 5-phosphate <=> D-Ribose 5-phosphate. D-Ribose 5-phosphate <=> D-Ribulose 5-phosphate (R01056, EC 5.3.1.6). Catalysed by ribose 5-phosphate isomerase A: CTO_0233.
6) D-Ribose 5-phosphate + D-Xylulose 5-phosphate <=> Sedoheptulose 7-phosphate + D-Glyceraldehyde 3-phosphate. Sedoheptulose 7-phosphate + D-Glyceraldehyde 3-phosphate <=> D-Ribose 5-phosphate + D-Xylulose 5-phosphate (R01641, EC 2.2.1.1). Catalysed by transketolase: CTO_0819.
7) Sedoheptulose 7-phosphate + D-Glyceraldehyde 3-phosphate <=> D-Erythrose 4-phosphate + D-Fructose 6-phosphate (R08575, EC 2.2.1.2). Catalysed by transaldolase: CTO_0335.
8) D-Erythrose 4-phosphate + D-Xylulose 5-phosphate <=> D-Fructose 6-phosphate + D-Glyceraldehyde 3-phosphate. D-Fructose 6-phosphate + D-Glyceraldehyde 3-phosphate <=> D-Erythrose 4-phosphate + D-Xylulose 5-phosphate (R01067, EC 2.2.1.1). Catalysed by transketolase: CTO_0819.
9) D-Fructose 6-phosphate <=> alpha-D-Glucose 6-phosphate. alpha-D-Glucose 6-phosphate <=> D-Fructose 6-phosphate (R13199, EC 5.3.1.9). Catalysed by glucose-6-phosphate isomerase: CTO_0412.
10) alpha-D-Glucose 6-phosphate <=> beta-D-Glucose 6-phosphate (R02739, EC 5.3.1.9). Catalysed by glucose-6-phosphate isomerase: CTO_0412.

Further reactions
- D-Fructose 6-phosphate => D-Fructose 1,6-bisphosphate. ATP + D-Fructose 6-phosphate <=> ADP + D-Fructose 1,6-bisphosphate (R00756, EC 2.7.1.11). Catalysed by 6-phosphofructokinase 1: CTO_0223.
- D-Fructose 1,6-bisphosphate <=> D-Glyceraldehyde 3-phosphate. D-Fructose 1,6-bisphosphate <=> Glycerone phosphate + D-Glyceraldehyde 3-phosphate (R01068, EC 4.1.2.13). Catalysed by fructose-bisphosphate aldolase, class I: CTO_0235.
- D-Fructose 6-phosphate <=> D-Fructose 1,6-bisphosphate. Diphosphate + D-Fructose 6-phosphate <=> Orthophosphate + D-Fructose 1,6-bisphosphate (R00764, EC 2.7.1.90). Catalysed by diphosphate-dependent phosphofructokinase: CTO_0225.
- alpha-D-Glucose 6-phosphate <=> beta-D-Fructose 6-phosphate (R02740, EC 5.3.1.9). Catalysed by glucose-6-phosphate isomerase: CTO_0412.

Modules complete in this genome
- Pentose phosphate pathway (Pentose phosphate cycle) (M00004)
- Pentose phosphate pathway, oxidative phase, glucose-6P => ribulose-5P (M00006)
- Pentose phosphate pathway, non-oxidative phase, fructose-6P => ribose-5P (M00007)
